UMP biosynthesis via de novo pathway in Thermus parvatiensis

Class: Pyrimidine metabolism. Proteins placed by automatic annotation (unreviewed entries).

Sub-pathway: (S)-dihydroorotate from bicarbonate
Step 1 of 3: carbamoyl-phosphate synthase (glutamine-hydrolyzing) (EC 6.3.5.5); glutaminase (EC 3.5.1.2). Genes: carA (RLTM_00075, H7GDL8)
  hydrogencarbonate + L-glutamine + 2 ATP + H2O = carbamoyl phosphate + L-glutamate + 2 ADP + phosphate + 2 H(+) [RHEA:18633]
  L-glutamine + H2O = L-glutamate + NH4(+) [RHEA:15889]
Step 2 of 3: aspartate carbamoyltransferase (EC 2.1.3.2). Genes: pyrB (RLTM_05474, H7GFV3)
  carbamoyl phosphate + L-aspartate = N-carbamoyl-L-aspartate + phosphate + H(+) [RHEA:20013]
Step 3 of 3: dihydroorotase (EC 3.5.2.3). Genes: pyrC (RLTM_05464, H7GFV1), pyrC (AV541_06845, A0A0X8D8H9)
  (S)-dihydroorotate + H2O = N-carbamoyl-L-aspartate + H(+) [RHEA:24296]

Sub-pathway: orotate from (S)-dihydroorotate (quinone route)
Step 1 of 1: dihydroorotate dehydrogenase (quinone) (EC 1.3.5.2). Genes: pyrD (RLTM_05454, H7GFU9), pyrD (AV541_06855, A0A0X8D9N0)
  (S)-dihydroorotate + a quinone = orotate + a quinol [RHEA:30187]

Sub-pathway: UMP from orotate
Step 1 of 2: orotate phosphoribosyltransferase (EC 2.4.2.10). Genes: pyrE (RLTM_09648, H7GI01)
  orotidine 5'-phosphate + diphosphate = orotate + 5-phospho-alpha-D-ribose 1-diphosphate [RHEA:10380]
Step 2 of 2: orotidine-5'-phosphate decarboxylase (EC 4.1.1.23). Genes: pyrF (RLTM_09653, H7GI02), pyrF (AV541_02050, A0A0X8D772)
  orotidine 5'-phosphate + H(+) = UMP + CO2 [RHEA:11596]

Not placed at a step:
Other members. Genes: pyrE (AV541_02055, A0A0X8D7A7), pyrB (AV541_06835, A0A0X8D7Z4)
